Vitamin B6 metabolism - Francisella adeliensis
KEGG pathway fad00750
Organism: Francisella adeliensis (Prokaryotes > Bacteria > other Gammaproteobacteria > Francisella)
The steps and any description are KEGG's general ones. This genome's genes are matched to them by orthology.
Class: Metabolism > Metabolism of cofactors and vitamins

## Reactions
* 2-Oxo-3-hydroxy-4-phosphobutanoate <=> O-Phospho-4-hydroxy-L-threonine. O-Phospho-4-hydroxy-L-threonine + 2-Oxoglutarate <=> 2-Oxo-3-hydroxy-4-phosphobutanoate + L-Glutamate (R05085, EC 2.6.1.52). Catalysed by phosphoserine aminotransferase: CDH04_05540.
* D-Ribose 5-phosphate + D-Glyceraldehyde 3-phosphate + L-Glutamine => Pyridoxal phosphate. D-Ribose 5-phosphate + D-Glyceraldehyde 3-phosphate + L-Glutamine <=> Pyridoxal phosphate + L-Glutamate + 3 H2O + Orthophosphate (R10089, EC 4.3.3.6). Catalysed by pyridoxal 5'-phosphate synthase pdxS subunit: CDH04_09535; pyridoxal 5'-phosphate synthase pdxT subunit: CDH04_09530.
* O-Phospho-4-hydroxy-L-threonine => 4-Hydroxy-L-threonine. O-Phospho-4-hydroxy-L-threonine + H2O <=> 4-Hydroxy-L-threonine + Orthophosphate (R05086, EC 4.2.3.1). Catalysed by threonine synthase: thrC (CDH04_00105), CDH04_07970.
* Pyridoxal => Pyridoxal phosphate. ATP + Pyridoxal <=> ADP + Pyridoxal phosphate (R00174, EC 2.7.1.35). Catalysed by pyridoxine kinase: CDH04_01345.
* Pyridoxine => Pyridoxine phosphate. ATP + Pyridoxine <=> ADP + Pyridoxine phosphate (R01909, EC 2.7.1.35). Catalysed by pyridoxine kinase: CDH04_01345.
* Pyridoxamine => Pyridoxamine phosphate. ATP + Pyridoxamine <=> ADP + Pyridoxamine phosphate (R02493, EC 2.7.1.35). Catalysed by pyridoxine kinase: CDH04_01345.

## Modules complete in this genome
* Pyridoxal phosphate biosynthesis, R5P + glyceraldehyde-3P + glutamine => pyridoxal-P (M00916)
